Organism: Roseospira navarrensis. Proteins placed by automatic annotation (unreviewed entries).

Sub-pathway: L-homocysteine from O-succinyl-L-homoserine
Step 1 of 1. Genes: metZ (GHC57_12185, A0A7X1ZFD3)
  O-succinyl-L-homoserine + hydrogen sulfide = L-homocysteine + succinate [RHEA:27826]

Sub-pathway: L-homoserine from L-aspartate
Step 1 of 3: aspartate kinase (EC 2.7.2.4). Genes: GHC57_07180 (A0A7X1ZD07)
  L-aspartate + ATP = 4-phospho-L-aspartate + ADP [RHEA:23776]
Step 2 of 3: aspartate-semialdehyde dehydrogenase (EC 1.2.1.11). Genes: asd (GHC57_13100, A0A7X1ZHA3)
  L-aspartate 4-semialdehyde + phosphate + NADP(+) = 4-phospho-L-aspartate + NADPH + H(+) [RHEA:24284]

Sub-pathway: L-methionine from L-homocysteine (MetH route)
Step 1 of 1: methionine synthase (EC 2.1.1.13). Genes: metH (GHC57_09190, A0A7X1ZDR6)
  (6S)-5-methyl-5,6,7,8-tetrahydrofolate + L-homocysteine = (6S)-5,6,7,8-tetrahydrofolate + L-methionine [RHEA:11172]

Sub-pathway: O-acetyl-L-homoserine from L-homoserine
Step 1 of 1: homoserine O-acetyltransferase (EC 2.3.1.31). Genes: metXA (GHC57_11110, A0A7X1ZGA6)
  L-homoserine + acetyl-CoA = O-acetyl-L-homoserine + CoA [RHEA:13701]

Not placed at a step:
Other members. Genes: GHC57_10630 (A0A7X1ZES5)

Pathway: L-methionine biosynthesis via de novo pathway (amino-acid biosynthesis) in Roseospira navarrensis.
